Organism: Paenarthrobacter aurescens TC1 ATCC BAA-1386, genome GCF_000014925.1 (Actinomycetota); 6 of 10 orthologous groups of one pathway present.

- ThrA, Homoserine dehydrogenase (COG0460; EC 1.1.1.3): AAUR_RS13035 (WP_011775274.1, 438 aa)
- MetC, Cystathionine gamma-synthase (COG0626; EC 2.5.1.48): AAUR_RS04445 (WP_011773631.1, 394 aa), AAUR_RS15135 (WP_011775675.1, 387 aa), AAUR_RS18280 (WP_011776277.1, 402 aa)
- MET2, Homoserine O-acetyltransferase (COG2021; EC 2.3.1.31): AAUR_RS07370 (WP_011774194.1, 373 aa)
- MET17, O-acetylhomoserine sulfhydrylase (COG2873; EC 2.5.1.49): AAUR_RS07365 (WP_011774193.1, 438 aa)
- MetE, Methionine synthase II (cobalamin-independent) (COG0620; EC 2.1.1.14): AAUR_RS09265 (WP_011774549.1, 348 aa)
- MetK, S-adenosylmethionine synthetase (COG0192; EC 2.5.1.6): AAUR_RS11265 (WP_011774943.1, 409 aa)
Not found in this genome: MetA (COG1897), MetH1 (COG0646), MetH2 (COG1410), MetK2 (COG1812)

Pathway or system: Methionine biosynthesis.
